2-deoxy-D-ribose 1-phosphate degradation in Plasmodium falciparum 3D7

Class: Carbohydrate degradation. Proteins placed by automatic annotation (unreviewed entries).

Other members. Genes: PF3D7_1021600 (Q8IJI7)
